O-Antigen nucleotide sugar biosynthesis - Rathayibacter oskolensis
KEGG pathway roe00541
Organism: Rathayibacter oskolensis (Prokaryotes > Bacteria > Actinomycetota > Rathayibacter)
The steps and any description are KEGG's general ones. This genome's genes are matched to them by orthology.
Class: Metabolism > Glycan biosynthesis and metabolism

ADP-LDmanHep biosynthesis, sedoheptulose-7P => ADP-LDmanHep (module M00064, partly present):
1. Sedoheptulose 7-phosphate <=> D-glycero-beta-D-manno-Heptose 7-phosphate (R05645, EC 5.3.1.28). Catalysed by D-sedoheptulose 7-phosphate isomerase: Q0F99_15200.
2. D-glycero-beta-D-manno-Heptose 7-phosphate => D-glycero-beta-D-manno-Heptose 1,7-bisphosphate. ATP + D-glycero-beta-D-manno-Heptose 7-phosphate <=> ADP + D-glycero-beta-D-manno-Heptose 1,7-bisphosphate (R05646, EC 2.7.1.167). Catalysed by D-beta-D-heptose 7-phosphate kinase / D-beta-D-heptose 1-phosphate adenosyltransferase: rfaE2 (Q0F99_15160).
3. D-glycero-beta-D-manno-Heptose 1,7-bisphosphate => D-glycero-beta-D-manno-Heptose 1-phosphate. Reaction R05647. No gene is listed for this step.
4. D-glycero-beta-D-manno-Heptose 1-phosphate => ADP-D-glycero-beta-D-manno-heptose. ATP + D-glycero-beta-D-manno-Heptose 1-phosphate <=> Diphosphate + ADP-D-glycero-beta-D-manno-heptose (R05644, EC 2.7.7.70). Catalysed by D-beta-D-heptose 7-phosphate kinase / D-beta-D-heptose 1-phosphate adenosyltransferase: rfaE2.
5. ADP-D-glycero-beta-D-manno-heptose => ADP-L-glycero-beta-D-manno-heptose. Reaction R05176. No gene is listed for this step.

dTDP-L-Rha biosynthesis, Glc-1P => dTDP-L-Rha (module M00793, partly present):
1. D-Glucose 1-phosphate => dTDP-glucose. dTTP + D-Glucose 1-phosphate <=> Diphosphate + dTDP-glucose (R02328, EC 2.7.7.24). Catalysed by glucose-1-phosphate thymidylyltransferase: rfbA (Q0F99_00135), rfbA (Q0F99_01260).
2. dTDP-glucose => dTDP-4-oxo-6-deoxy-D-glucose. dTDP-glucose <=> dTDP-4-oxo-6-deoxy-D-glucose + H2O (R06513, EC 4.2.1.46). Catalysed by dTDP-glucose 4,6-dehydratase: rfbB (Q0F99_00195), Q0F99_01190.
3. dTDP-4-oxo-6-deoxy-D-glucose => dTDP-4-dehydro-beta-L-rhamnose. Reaction R06514. No gene is listed for this step.
4. dTDP-4-dehydro-beta-L-rhamnose => dTDP-L-rhamnose. dTDP-L-rhamnose + NADP+ <=> dTDP-4-dehydro-beta-L-rhamnose + NADPH + H+ (R02777, EC 1.1.1.133). Catalysed by dTDP-4-dehydrorhamnose reductase: rfbD (Q0F99_01270).

Further reactions:
* UDP-glucose => UDP-glucuronate. UDP-glucose + H2O + 2 NAD+ <=> UDP-glucuronate + 2 NADH + 2 H+ (R00286, EC 1.1.1.22). Catalysed by UDPglucose 6-dehydrogenase: Q0F99_13695.
* Sedoheptulose 7-phosphate <=> D-glycero-alpha-D-manno-Heptose 7-phosphate (R09769, EC 5.3.1.28). Catalysed by D-sedoheptulose 7-phosphate isomerase: Q0F99_15200.
* GDP-mannose => GDP-4-dehydro-6-deoxy-D-mannose. GDP-mannose <=> GDP-4-dehydro-6-deoxy-D-mannose + H2O (R00888, EC 4.2.1.47). Catalysed by GDPmannose 4,6-dehydratase: Q0F99_01135.
* D-Glucose 1-phosphate <=> UDP-glucose. UTP + D-Glucose 1-phosphate <=> Diphosphate + UDP-glucose (R00289, EC 2.7.7.9). Catalysed by UTP--glucose-1-phosphate uridylyltransferase: galU (Q0F99_01715).
* N-Acetyl-alpha-D-glucosamine 1-phosphate => UDP-N-acetyl-alpha-D-glucosamine. UTP + N-Acetyl-alpha-D-glucosamine 1-phosphate <=> Diphosphate + UDP-N-acetyl-alpha-D-glucosamine (R00416, EC 2.7.7.23). Catalysed by bifunctional UDP-N-acetylglucosamine pyrophosphorylase / glucosamine-1-phosphate N-acetyltransferase: glmU (Q0F99_14300).
